Tryptophan metabolism - Pseudomonas fakonensis
KEGG pathway pfak00380
Organism: Pseudomonas fakonensis (Prokaryotes > Bacteria > other Gammaproteobacteria > Pseudomonas)
Derived from the reference map by orthology, which does not show that the pathway is active here.
Class: Metabolism > Amino acid metabolism

## Reactions
5-Hydroxy-L-tryptophan => Serotonin. 5-Hydroxy-L-tryptophan <=> Serotonin + CO2 (R02701, EC 4.1.1.28). Catalysed by aromatic-L-amino-acid/L-tryptophan decarboxylase: KSS94_11790.
L-Tryptophan => Tryptamine. L-Tryptophan <=> Tryptamine + CO2 (R00685, EC 4.1.1.105, 4.1.1.28). Catalysed by aromatic-L-amino-acid/L-tryptophan decarboxylase: KSS94_11790.
3-Hydroxyanthranilate => Cinnavalininate. 2 3-Hydroxyanthranilate + 4 Oxygen <=> Cinnavalininate + 2 Superoxide + 2 Hydrogen peroxide + 2 H+ (R02670, EC 1.11.1.21, 1.11.1.6). Catalysed by catalase: katE (KSS94_00335), KSS94_02740, KSS94_16305; catalase-peroxidase: katG (KSS94_11805).
L-Tryptophan => (Indol-3-yl)acetamide. L-Tryptophan + Oxygen <=> (Indol-3-yl)acetamide + CO2 + H2O (R00679, EC 1.13.12.3). Catalysed by tryptophan 2-monooxygenase: KSS94_06230, KSS94_06240.
(Indol-3-yl)acetamide => Indole-3-acetate. (Indol-3-yl)acetamide + H2O <=> Indole-3-acetate + Ammonia (R03096, EC 3.5.1.4). Catalysed by amidase: KSS94_16645.
3-Hydroxykynurenamine => 4,8-Dihydroxyquinoline. 3-Hydroxykynurenamine + Oxygen <=> 4,8-Dihydroxyquinoline + Ammonia + Hydrogen peroxide (R04907, EC 1.4.3.4). Catalysed by monoamine oxidase: KSS94_24770, KSS94_10015.
2-Oxoadipate => Glutaryl-CoA. 2-Oxoadipate + CoA + NAD+ <=> Glutaryl-CoA + CO2 + NADH + H+ (R01933, EC 1.2.1.-). Catalysed by dihydrolipoyl dehydrogenase: lpdA (KSS94_26935), lpdA (KSS94_18245), lpdA (KSS94_19420); 2-oxoglutarate dehydrogenase E2 component (dihydrolipoamide succinyltransferase): odhB (KSS94_18250).
Glutaryl-CoA => Crotonoyl-CoA. Glutaryl-CoA + Electron-transferring flavoprotein <=> Crotonoyl-CoA + Reduced electron-transferring flavoprotein + CO2 (R02488, EC 1.3.8.6). Catalysed by glutaryl-CoA dehydrogenase: KSS94_00565.
Crotonoyl-CoA => (S)-3-Hydroxybutanoyl-CoA. (S)-3-Hydroxybutanoyl-CoA <=> Crotonoyl-CoA + H2O (R03026, EC 4.2.1.17). Catalysed by enoyl-CoA hydratase: KSS94_17835; 3-hydroxyacyl-CoA dehydrogenase / enoyl-CoA hydratase / 3-hydroxybutyryl-CoA epimerase / enoyl-CoA isomerase: fadB (KSS94_08520).
(S)-3-Hydroxybutanoyl-CoA => Acetoacetyl-CoA. (S)-3-Hydroxybutanoyl-CoA + NAD+ <=> Acetoacetyl-CoA + NADH + H+ (R01975, EC 1.1.1.35). Catalysed by 3-hydroxyacyl-CoA dehydrogenase / enoyl-CoA hydratase / 3-hydroxybutyryl-CoA epimerase / enoyl-CoA isomerase: fadB.
Acetoacetyl-CoA => Acetyl-CoA. 2 Acetyl-CoA <=> CoA + Acetoacetyl-CoA (R00238, EC 2.3.1.9). Catalysed by acetyl-CoA C-acetyltransferase: KSS94_23710, KSS94_04245, KSS94_13335, KSS94_17845.
5-Hydroxykynurenine => 5-Hydroxykynurenamine. 5-Hydroxykynurenamine + CO2 <=> 5-Hydroxykynurenine (R04909, EC 4.1.1.28). Catalysed by aromatic-L-amino-acid/L-tryptophan decarboxylase: KSS94_11790.
5-Hydroxykynurenamine => 4,6-Dihydroxyquinoline. 5-Hydroxykynurenamine + H2O + Oxygen <=> 4,6-Dihydroxyquinoline + Ammonia + Hydrogen peroxide + H2O (R04908, EC 1.4.3.4). Catalysed by monoamine oxidase: KSS94_24770, KSS94_10015.
Serotonin => 5-Hydroxyindoleacetaldehyde. Serotonin + H2O + Oxygen <=> 5-Hydroxyindoleacetaldehyde + Ammonia + Hydrogen peroxide (R02908, EC 1.4.3.4). Catalysed by monoamine oxidase: KSS94_24770, KSS94_10015.
Tryptamine => Indole-3-acetaldehyde. Tryptamine + H2O + Oxygen <=> Indole-3-acetaldehyde + Ammonia + Hydrogen peroxide (R02173, EC 1.4.3.4). Catalysed by monoamine oxidase: KSS94_24770, KSS94_10015.
